Alanine, aspartate and glutamate metabolism in Kluyveromyces lactis
Subsystem of Kluyveromyces_lactis (Yeast-Species-GEMs, models), a genome-scale metabolic model of Kluyveromyces lactis. It holds 30 reactions and 25 genes.

1. 1-pyrroline-5-carboxylate dehydrogenase, EC 1.2.1.88
   1-pyrroline-5-carboxylate + 2 H2O + NAD ⇌ H+ + L-glutamate + NADH  (mitochondrion)
   Genes: PUT2
   MetaNetX MNXR102301

2. aspartate transaminase, EC 2.6.1.1
   L-glutamate + oxaloacetate → 2-oxoglutarate + L-aspartate  (mitochondrion)
   Genes: AAT1
   KEGG R00355; MetaNetX MNXR96079

3. L-alanine transaminase, EC 2.6.1.2
   2-oxoglutarate + L-alanine ⇌ L-glutamate + pyruvate  (mitochondrion)
   Genes: KLLA0_F19162g
   KEGG R00258; MetaNetX MNXR95698

4. L-erythro-4-hydroxyglutamate:2-oxoglutarate aminotransferase, EC 2.6.1.1
   2-oxoglutarate + erythro-4-hydroxy-L-glutamic acid → 4-hydroxy-2-oxoglutarate + L-glutamate  (mitochondrion)
   Genes: AAT1
   MetaNetX MNXR97908

5. adenylosuccinate lyase (AICAR), EC 4.3.2.2
   5'-phosphoribosyl-4-(N-succinocarboxamide)-5-aminoimidazole → AICAR + fumarate  (cytoplasm)
   Genes: ADE13
   KEGG R04559; MetaNetX MNXR108966

6. adenylosuccinate lyase, EC 4.3.2.2
   adenylo-succinate ⇌ AMP + fumarate  (cytoplasm)
   Genes: ADE13
   KEGG R01083; MetaNetX MNXR95493

7. argininosuccinate lyase, EC 4.3.2.1
   (N(omega)-L-arginino)succinic acid ⇌ fumarate + L-arginine  (cytoplasm)
   Genes: ARG4
   KEGG R01086; MetaNetX MNXR95948

8. alanine glyoxylate aminotransferase, EC 2.6.1.44
   glyoxylate + L-alanine → L-glycine + pyruvate  (cytoplasm)
   Genes: AGX1
   KEGG R00369; MetaNetX MNXR95618

9. L-1-pyrroline-3-hydroxy-5-carboxylate dehydrogenase, EC 1.2.1.88
   1-pyrroline-3-hydroxy-5-carboxylic acid + 2 H2O + NAD ⇌ erythro-4-hydroxy-L-glutamic acid + H+ + NADH  (mitochondrion)
   Genes: PUT2
   KEGG R04444; MetaNetX MNXR102616

10. L-4-hydroxyglutamate semialdehyde dehydrogenase, EC 1.2.1.88
   H2O + L-4-hydroxyglutamic semialdehyde + NAD ⇌ erythro-4-hydroxy-L-glutamic acid + 2 H+ + NADH  (mitochondrion)
   Genes: PUT2
   KEGG R05051; MetaNetX MNXR95015

11. 4-aminobutyrate transaminase, EC 2.6.1.19
   2-oxoglutarate + gamma-aminobutyrate → L-glutamate + succinic semialdehyde  (cytoplasm)
   Genes: UGA1
   KEGG R01648; MetaNetX MNXR95186

12. aspartate transaminase, EC 2.6.1.1
   2-oxoglutarate + L-aspartate ⇌ L-glutamate + oxaloacetate  (cytoplasm)
   Genes: AAT2 or AAT1
   KEGG R00355; MetaNetX MNXR96079

13. glutamate decarboxylase, EC 4.1.1.15
   H+ + L-glutamate → CO2 + gamma-aminobutyrate  (cytoplasm)
   Genes: GAD1
   KEGG R00261; MetaNetX MNXR95942

14. glutamate dehydrogenase (NAD), EC 1.4.1.2
   H2O + L-glutamate + NAD → 2-oxoglutarate + ammonium + H+ + NADH  (cytoplasm)
   Genes: GDH2
   MetaNetX MNXR100085

15. glutamate dehydrogenase (NADP), EC 1.4.1.4
   2-oxoglutarate + ammonium + H+ + NADPH → H2O + L-glutamate + NADP(+)  (cytoplasm)
   Genes: GDH3 or GDH1
   MetaNetX MNXR100086

16. glutamine synthetase, EC 6.3.1.2
   ammonium + ATP + L-glutamate → ADP + H+ + L-glutamine + phosphate  (cytoplasm)
   Genes: GLN1
   MetaNetX MNXR100024

17. asparagine synthase (glutamine-hydrolysing), EC 6.3.5.4
   ATP + H2O + L-aspartate + L-glutamine → AMP + diphosphate + H+ + L-asparagine + L-glutamate  (cytoplasm)
   Genes: ASN2 or ASN1
   KEGG R00578; MetaNetX MNXR96059

18. L-asparaginase, EC 3.5.1.1
   H2O + L-asparagine → ammonium + L-aspartate  (cytoplasm)
   Genes: ASP1
   MetaNetX MNXR96056

19. adenylosuccinate synthase, EC 6.3.4.4
   GTP + IMP + L-aspartate → adenylo-succinate + GDP + 2 H+ + phosphate  (cytoplasm)
   Genes: ADE12
   KEGG R01135; MetaNetX MNXR95495

20. argininosuccinate synthase, EC 6.3.4.5
   ATP + L-aspartate + L-citrulline ⇌ (N(omega)-L-arginino)succinic acid + AMP + diphosphate + H+  (cytoplasm)
   Genes: ARG1
   KEGG R01954; MetaNetX MNXR95949

21. aspartate carbamoyltransferase, EC 2.1.3.2, 6.3.5.5
   carbamoyl phosphate + L-aspartate → H+ + N-carbamoyl-L-aspartate + phosphate  (cytoplasm)
   Genes: URA2
   KEGG R01397; MetaNetX MNXR96080

22. carbamoyl-phosphate synthase (glutamine-hydrolysing), EC 2.1.3.2, 6.3.5.5
   2 ATP + bicarbonate + H2O + L-glutamine → 2 ADP + carbamoyl phosphate + 2 H+ + L-glutamate + phosphate  (cytoplasm)
   Genes: URA2 and CPA2 and CPA1
   KEGG R00575; MetaNetX MNXR96485

23. glutamate synthase (NADH2), EC 1.4.1.14
   2-oxoglutarate + H+ + L-glutamine + NADH → 2 L-glutamate + NAD  (cytoplasm)
   Genes: GLT1
   KEGG R00093; MetaNetX MNXR100289

24. glutamine-fructose-6-phosphate transaminase, EC 2.6.1.16
   D-fructose 6-phosphate + L-glutamine → alpha-D-glucosamine 6-phosphate + L-glutamate  (cytoplasm)
   Genes: GFA1
   KEGG R00768; MetaNetX MNXR106675

25. phosphoribosylpyrophosphate amidotransferase, EC 2.4.2.14
   H2O + L-glutamine + PRPP → 5-phosphoribosylamine + diphosphate + L-glutamate  (cytoplasm)
   Genes: ADE4
   KEGG R01072; MetaNetX MNXR100287

26. succinate-semialdehyde dehydrogenase (NADP), EC 1.2.1.16
   H2O + NADP(+) + succinic semialdehyde → 2 H+ + NADPH + succinate  (cytoplasm)
   Genes: UGA2
   KEGG R00714; MetaNetX MNXR104541

27. L-erythro-4-hydroxyglutamate:2-oxoglutarate aminotransferase, EC 2.6.1.1
   2-oxoglutarate + erythro-4-hydroxy-L-glutamic acid → 4-hydroxy-2-oxoglutarate + L-glutamate  (cytoplasm)
   Genes: AAT2
   MetaNetX MNXR97908

28. aspartate transaminase, EC 2.6.1.1
   2-oxoglutarate + L-aspartate ⇌ L-glutamate + oxaloacetate  (peroxisome)
   Genes: AAT2
   KEGG R00355; MetaNetX MNXR96079

29. tyrosine transaminase, EC 2.6.1.1
   3-(4-hydroxyphenyl)pyruvate + L-glutamate → 2-oxoglutarate + L-tyrosine  (peroxisome)
   Genes: AAT2
   KEGG R00734; MetaNetX MNXR105000

30. L-erythro-4-hydroxyglutamate:2-oxoglutarate aminotransferase, EC 2.6.1.1
   2-oxoglutarate + erythro-4-hydroxy-L-glutamic acid → 4-hydroxy-2-oxoglutarate + L-glutamate  (peroxisome)
   Genes: AAT2
   MetaNetX MNXR97908

Genes: PUT2, UGA1, ADE13, ADE12, AGX1, ARG4, ARG1, ASN2, ASN1, URA2, AAT2, AAT1, CPA2, CPA1, GAD1, GDH2, GDH3, GDH1, GLT1, GLN1, GFA1, KLLA0_F19162g, ASP1, ADE4, UGA2